Oxidoreductases: acting on the CH-CH group of donors (EC 1.3) in the metabolic network seed_Seed261594_1 of Bacillus anthracis

- 4-methyl-trans-hex-2-enoyl-ACP:NAD+ oxidoreductase (A-specific) (rxn05433): NADH + 4-methyl-trans-hex-2-enoyl-ACP => NAD(+) + 4-methyl-hexanoyl-ACP [cytoplasm]. Genes: peg.1440. EC 1.3.1.0
- 6-methyl-trans-oct-2-enoyl-ACP:NAD+ oxidoreductase (A-specific) (rxn05434): NADH + 6-methyl-trans-oct-2-enoyl-ACP => NAD(+) + 6-methyl-octanoyl-ACP [cytoplasm]. Genes: peg.1440. EC 1.3.1.0
- 8-methyl-trans-dec-2-enoyl-ACP:NAD+ oxidoreductase (A-specific) (rxn05435): NADH + 8-methyl-trans-dec-2-enoyl-ACP => NAD(+) + 8-methyl-decanoyl-ACP [cytoplasm]. Genes: peg.1440. EC 1.3.1.0
- 10-methyl-trans-dodec-2-enoyl-ACP:NAD+ oxidoreductase (A-specific) (rxn05436): NADH + 10-methyl-trans-dodec-2-enoyl-ACP => NAD(+) + 10-methyl-dodecanoyl-ACP [cytoplasm]. Genes: peg.1440. EC 1.3.1.0
- 12-methyl-trans-tetra-dec-2-enoyl-ACP:NAD+ oxidoreductase (A-specific) (rxn05437): NADH + 12-methyl-trans-tetra-dec-2-enoyl-ACP => NAD(+) + 12-methyl-tetra-decanoyl-ACP [cytoplasm]. Genes: peg.1440. EC 1.3.1.0
- 14-methyl-trans-hexa-dec-2-enoyl-ACP:NAD+ oxidoreductase (A-specific) (rxn05438): NADH + 14-methyl-trans-hexa-dec-2-enoyl-ACP => NAD(+) + 14-methyl-hexa-decanoyl-ACP [cytoplasm]. Genes: peg.1440. EC 1.3.1.0
- 5-methyl-trans-hex-2-enoyl-ACP:NAD+ oxidoreductase (A-specific) (rxn05439): NADH + 5-methyl-trans-hex-2-enoyl-ACP => NAD(+) + 5-methyl-hexanoyl-ACP [cytoplasm]. Genes: peg.1440. EC 1.3.1.0
- 7-methyl-trans-oct-2-enoyl-ACP:NAD+ oxidoreductase (A-specific) (rxn05440): NADH + 7-methyl-trans-oct-2-enoyl-ACP => NAD(+) + 7-methyl-octanoyl-ACP [cytoplasm]. Genes: peg.1440. EC 1.3.1.0
- 9-methyl-trans-dec-2-enoyl-ACP:NAD+ oxidoreductase (A-specific) (rxn05441): NADH + 9-methyl-trans-dec-2-enoyl-ACP => NAD(+) + 9-methyl-decanoyl-ACP [cytoplasm]. Genes: peg.1440. EC 1.3.1.0
- 11-methyl-trans-dodec-2-enoyl-ACP:NAD+ oxidoreductase (A-specific) (rxn05442): NADH + 11-methyl-trans-dodec-2-enoyl-ACP => NAD(+) + 11-methyl-dodecanoyl-ACP [cytoplasm]. Genes: peg.1440. EC 1.3.1.0
- 13-methyl-trans-tetra-dec-2-enoyl-ACP:NAD+ oxidoreductase (A-specific) (rxn05443): NADH + 13-methyl-trans-tetra-dec-2-enoyl-ACP => NAD(+) + 13-methyl-tetra-decanoyl-ACP [cytoplasm]. Genes: peg.1440. EC 1.3.1.0
- 15-methyl-trans-hexa-dec-2-enoyl-ACP:NAD+ oxidoreductase (A-specific) (rxn05444): NADH + 15-methyl-trans-hexa-dec-2-enoyl-ACP => NAD(+) + 15-methyl-hexa-decanoyl-ACP [cytoplasm]. Genes: peg.1440. EC 1.3.1.0
- 4-methyl-trans-pent-2-enoyl-ACP:NAD+ oxidoreductase (A-specific) (rxn05445): NADH + 4-methyl-trans-pent-2-enoyl-ACP => NAD(+) + 4-methyl-pentanoyl-ACP [cytoplasm]. Genes: peg.1440. EC 1.3.1.0
- 6-methyl-trans-hept-2-enoyl-ACP:NAD+ oxidoreductase (A-specific) (rxn05446): NADH + 6-methyl-trans-hept-2-enoyl-ACP => NAD(+) + 6-methyl-heptanoyl-ACP [cytoplasm]. Genes: peg.1440. EC 1.3.1.0
- 8-methyl-trans-non-2-enoyl-ACP:NAD+ oxidoreductase (A-specific) (rxn05447): NADH + 8-methyl-trans-non-2-enoyl-ACP => NAD(+) + 8-methyl-nonanoyl-ACP [cytoplasm]. Genes: peg.1440. EC 1.3.1.0
- 10-methyl-trans-undec-2-enoyl-ACP:NAD+ oxidoreductase (A-specific) (rxn05448): NADH + 10-methyl-trans-undec-2-enoyl-ACP => NAD(+) + 10-methyl-undecanoyl-ACP [cytoplasm]. Genes: peg.1440. EC 1.3.1.0
- 12-methyl-trans-tridec-2-enoyl-ACP:NAD+ oxidoreductase (A-specific) (rxn05449): NADH + 12-methyl-trans-tridec-2-enoyl-ACP => NAD(+) + 12-methyl-tridecanoyl-ACP [cytoplasm]. Genes: peg.1440. EC 1.3.1.0
- 14-methyl-trans-pentadec-2-enoyl-ACP:NAD+ oxidoreductase (A-specific) (rxn05450): NADH + 14-methyl-trans-pentadec-2-enoyl-ACP => NAD(+) + 14-methyl-pentadecanoyl-ACP [cytoplasm]. Genes: peg.1440. EC 1.3.1.0
- trans-Octodec-2-enoyl-ACP:NAD+ oxidoreductase (A-specific) (rxn05464): NADH + trans-Octodec-2-enoyl-ACP => NAD(+) + Octodecanoyl-ACP [cytoplasm]. Genes: peg.1440. EC 1.3.1.0
- Prephenate:NAD+ oxidoreductase(decarboxylating) (rxn01268): NAD(+) + prephenate => NADH + CO2 + 3-(4-hydroxyphenyl)pyruvate [cytoplasm]. Genes: peg.3023. EC 1.3.1.12
- Prephenate:NADP+ oxidoreductase(decarboxylating) (rxn01269): NADP(+) + prephenate => NADPH + CO2 + 3-(4-hydroxyphenyl)pyruvate [cytoplasm]. Genes: peg.3023. EC 1.3.1.13
- Butyryl-[acyl-carrier protein]:malonyl-CoA C-acyltransferase(decarboxylating, oxoacyl- and enoyl-reducing) (rxn05322): NADH + trans-but-2-enoyl-[acp] => NAD(+) + Butyryl-ACP [cytoplasm]. Genes: peg.1440. EC 1.3.1.9, 2.3.1.86
- Dodecanoyl-[acyl-carrier protein]:malonyl-CoA C-acyltransferase(decarboxylating, oxoacyl- and enoyl-reducing) (rxn05324): NADH + trans-Dodec-2-enoyl-[acp] => NAD(+) + Dodecanoyl-ACP [cytoplasm]. Genes: peg.1440. EC 1.3.1.9, 2.3.1.86
- Hexanoyl-[acyl-carrier protein]:malonyl-CoA C-acyltransferase(decarboxylating, oxoacyl- and enoyl-reducing) (rxn05326): NADH + (2E)-Hexenoyl-[acp] => NAD(+) + Hexanoyl-ACP [cytoplasm]. Genes: peg.1440. EC 1.3.1.9, 2.3.1.86
- Octanoyl-[acyl-carrier protein]:malonyl-CoA C-acyltransferase(decarboxylating, oxoacyl- and enoyl-reducing) (rxn05325): NADH + (2E)-Octenoyl-[acp] => NAD(+) + Octanoyl-ACP [cytoplasm]. Genes: peg.1440. EC 1.3.1.9, 2.3.1.86
- Decanoyl-[acyl-carrier protein]:malonyl-CoA C-acyltransferase(decarboxylating, oxoacyl- and enoyl-reducing) (rxn05327): NADH + trans-Dec-2-enoyl-[acp] => NAD(+) + Decanoyl-ACP [cytoplasm]. Genes: peg.1440. EC 1.3.1.9, 2.3.1.86
- Tetradecanoyl-[acyl-carrier protein]:malonyl-CoA C-acyltransferase(decarboxylating, oxoacyl- and enoyl-reducing) (rxn05323): NADH + (2E)-Tetradecenoyl-[acp] => NAD(+) + myristoyl-[acyl-carrier protein] [cytoplasm]. Genes: peg.1440. EC 1.3.1.9, 2.3.1.86
- Hexadecanoyl-[acyl-carrier protein]:malonyl-CoA C-acyltransferase(decarboxylating, oxoacyl- and enoyl-reducing) (rxn05328): NADH + trans-Hexadec-2-enoyl-[acp] => NAD(+) + palmitoyl-[acyl-carrier protein] [cytoplasm]. Genes: peg.1440. EC 1.3.1.9
- trans-2-hexenoyl-CoA  reductase (NAD+) (rxn10010): (2E)-hexenoyl-CoA + NADH + H(+) => hexanoyl-CoA + NAD(+) [cytoplasm]. Genes: peg.5476. EC 1.3.1.44
- UDP-N-acetylmuramate:NADP+ oxidoreductase (rxn02285): NADPH + H(+) + UDP-N-acetyl-3-O-(1-carboxyvinyl)-alpha-D-glucosamine => UDP-N-acetyl-alpha-D-muramate + NADP(+) [cytoplasm]. Genes: peg.5225 or peg.1848 or peg.4022. EC 1.3.1.98
- acyl-CoA dehydrogenase (octanoyl-CoA) (rxn10011): (2E)-octenoyl-CoA + NADH + H(+) => octanoyl-CoA + NAD(+) [cytoplasm]. Genes: peg.5476. EC 1.3.99.3
- acyl-CoA dehydrogenase (dodecanoyl-CoA) (rxn10013): (2E)-dodecenoyl-CoA + NADH + H(+) => dodecanoyl-CoA + NAD(+) [cytoplasm]. Genes: peg.5476. EC 1.3.1.9
- acyl-CoA dehydrogenase (tetradecanoyl-CoA) (rxn10014): (2E)-tetradecenoyl-CoA + NADH + H(+) => tetradecanoyl-CoA + NAD(+) [cytoplasm]. Genes: peg.5476. EC 1.3.99.3
- acyl-CoA dehydrogenase (hexadecanoyl-CoA) (rxn05732): (2E)-hexadecenoyl-CoA + NADH + H(+) => hexadecanoyl-CoA + NAD(+) [cytoplasm]. Genes: peg.5476. EC 1.3.1.38
- (S)-2-methylbutanoyl-CoA:oxygen 2,3-oxidoreductase (rxn02268): 2 (2S)-2-methylbutanoyl-CoA + O2 => 2 (2E)-2-methylbut-2-enoyl-CoA + 2 H2O [cytoplasm]. Genes: peg.2469 or (peg.5476 and peg.5477). EC 1.3.99.2
- 2-Methylpropanoyl-CoA:oxygen 2,3-oxidoreductase (rxn01923): 2 2-methylpropanoyl-CoA + O2 => 2 2-methylpropenoyl-CoA + 2 H2O [cytoplasm]. Genes: peg.2469 or peg.5477. EC 1.3.99.2
- coproporphyrinogen-III:S-adenosyl-L-methionine oxidoreductase(decarboxylating) (rxn04704): 2 5'-deoxyadenosine + 2 CO2 + protoporphyrinogen IX + 2 L-methionine <=> 2 S-adenosyl-L-methionine + coproporphyrinogen III [cytoplasm]. Genes: peg.1123. EC 1.3.98.3
- 2,3-dihydro-2,3-dihydroxybenzoate:NAD+ oxidoreductase (rxn01094): (2S,3S)-2,3-dihydroxy-2,3-dihydrobenzoate + NAD(+) <=> NADH + H(+) + 2,3-dihydroxybenzoate [cytoplasm]. Genes: peg.2485. EC 1.3.1.28
- 3-methylbutanoyl-CoA:(acceptor) 2,3-oxidoreductase (rxn02866): 3-methylbut-2-enoyl-CoA + FADH2 + 2 H(+) <=> 3-methylbutanoyl-CoA + FAD [cytoplasm]. Genes: peg.2650. EC 1.3.8.4
- Succinate:(acceptor) oxidoreductase (rxn00288): FADH2 + 2 H(+) + fumarate <=> FAD + succinate [cytoplasm]. Genes: peg.4693 and peg.4694 and peg.4695. EC 1.3.5.1
- protoporphyrinogen-IX:oxygen oxidoreductase (rxn02304): 2 Protoporphyrin + 6 H2O <=> 2 protoporphyrinogen IX + 3 O2 [cytoplasm]. Genes: peg.1302 or peg.2530. EC 1.3.3.4
- S-Adenosyl-L-methionine:uroporphyrin-III C-methyltransferase (rxn02774): NADH + H(+) + sirohydrochlorin <=> NAD(+) + Precorrin 2 [cytoplasm]. Genes: (peg.1636 and peg.1638) or (peg.2275 and peg.2277). EC 1.3.1.76
- Butanoyl-CoA:(acceptor) 2,3-oxidoreductase (rxn00868): NADH + (2E)-butenoyl-CoA + H(+) => butanoyl-CoA + NAD(+) [cytoplasm]. Genes: peg.2469 or (peg.5476 and peg.5477). EC 1.3.1.44, 1.3.1.9
- (S)-dihydroorotate:quinone oxidoreductase (rxn08335): ubiquinone-8 + (S)-dihydroorotate => ubiquinol-8 + orotate [cytoplasm]. Genes: peg.3998 and peg.3999. EC 1.3.5.2
- fumarate reductase complex (i.e. FRD, involved in anaerobic respiration, repressed in aerobic respiration) (rxn09272): ubiquinol-8 + fumarate <=> ubiquinone-8 + succinate [cytoplasm]. Genes: peg.4693 and peg.4694 and peg.4695. EC 1.3.5.1
- Butanoyl-CoA:oxygen 2-oxidoreductase (rxn00872): butanoyl-CoA + FAD <=> FADH2 + (2E)-butenoyl-CoA + 2 H(+) [cytoplasm]. Genes: peg.2650. EC 1.3.8.7, 1.3.8.1
- dihydroorotic acid (menaquinone-8) (rxn08336): (S)-dihydroorotate + menaquinone-8 => menaquinol-8 + orotate [cytoplasm]. Genes: peg.3998 and peg.3999. EC 1.3.3.1
- fumarate reductase (rxn08527): menaquinol-8 + fumarate <=> menaquinone-8 + succinate [cytoplasm]. Genes: peg.4693 and peg.4694 and peg.4695. EC 1.3.99.1
- Coproporphyrinogen:oxygen oxidoreductase(decarboxylating) (rxn02303): 2 CO2 + protoporphyrinogen IX + 2 H2O <=> 2 H(+) + O2 + coproporphyrinogen III [cytoplasm]. Genes: peg.4499. EC 1.3.3.3
- (S)-dihydroorotate:fumarate oxidoreductase (rxn01360): (S)-dihydroorotate + O2 => orotate + H2O2 [cytoplasm]. Genes: peg.3998 and peg.3999. EC 1.3.98.1
- fumarate reductase (rxn08528): 2-demethylmenaquinone-8 + succinate <=> 2-demethylmenaquinol-8 + fumarate [cytoplasm]. Genes: peg.4693 and peg.4694 and peg.4695. EC 1.3.99.1
